Glycerophospholipid metabolism in Arcobacter skirrowii L403
Subsystem of EMBL GEMs Arcobacter skirrowii L403, a genome-scale metabolic model of Arcobacter skirrowii L403. It holds 117 reactions and 6 genes.
The model file names no subsystems; reactions are grouped by the subsystem or pathway that their identifiers have in BiGG, VMH, KEGG or MetaCyc, so a group may be only a fragment of its pathway.

reaction | equation | compartment | EC | gene rule | PMID
2-acyl-glycerophospho-ethanolamine acyltransferase (n-C12:0) | 2-Acyl-sn-glycero-3-phosphoethanolamine (n-C12:0) + ATP + Dodecanoate (n-C12:0) => AMP + Phosphatidylethanolamine (didodecanoyl, n-C12:0) + Diphosphate | cytosol | - | - | -
2-acyl-glycerophospho-ethanolamine acyltransferase (n-C14:0) | 2-Acyl-sn-glycero-3-phosphoethanolamine (n-C14:0) + ATP + Tetradecanoate (n-C14:0) => AMP + Phosphatidylethanolamine (ditetradecanoyl, n-C14:0) + Diphosphate | cytosol | - | - | -
2-acyl-glycerophospho-ethanolamine acyltransferase (n-C14:1) | 2-Acyl-sn-glycero-3-phosphoethanolamine (n-C14:1) + ATP + Tetradecenoate (n-C14:1) => AMP + Phosphatidylethanolamine (ditetradec-7-enoyl, n-C14:1) + Diphosphate | cytosol | - | - | -
2-acyl-glycerophospho-ethanolamine acyltransferase (n-C16:1) | 2-Acyl-sn-glycero-3-phosphoethanolamine (n-C16:1) + ATP + Hexadecenoate (n-C16:1) => AMP + Phosphatidylethanolamine (dihexadec-9enoyl, n-C16:1) + Diphosphate | cytosol | - | - | -
2-acyl-glycerophospho-ethanolamine acyltransferase (n-C18:0) | 2-Acyl-sn-glycero-3-phosphoethanolamine (n-C18:0) + ATP + Octadecanoate (n-C18:0) => AMP + Phosphatidylethanolamine (dioctadecanoyl, n-C18:0) + Diphosphate | cytosol | 2.3.1.40 | - | -
2-acyl-glycerophospho-glycerol acyltransferase (n-C14:0) | 2-Acyl-sn-glycero-3-phosphoglycerol (n-C14:0) + ATP + Tetradecanoate (n-C14:0) => AMP + Phosphatidylglycerol (ditetradecanoyl, n-C14:0) + Diphosphate | cytosol | - | - | -
2-acyl-glycerophospho-glycerol acyltransferase (n-C14:1) | 2-Acyl-sn-glycero-3-phosphoglycerol (n-C14:1) + ATP + Tetradecenoate (n-C14:1) => AMP + Phosphatidylglycerol (ditetradec-7-enoyl, n-C14:1) + Diphosphate | cytosol | - | - | -
2-acyl-glycerophospho-glycerol acyltransferase (n-C16:1) | 2-Acyl-sn-glycero-3-phosphoglycerol (n-C16:1) + ATP + Hexadecenoate (n-C16:1) => AMP + Phosphatidylglycerol (dihexadec-9-enoyl, n-C16:1) + Diphosphate | cytosol | - | - | -
Acyl-(acyl carrier protein):phosphate acyltransferase (C12:0) | Dodecanoyl-ACP (n-C12:0ACP) + H+ + Phosphate => Acyl carrier protein + Dodecanoly-phosphate (n-C12:0) | cytosol | - | WP_066355769.1 | -
Acyl-phosphate:glycerol-3-phosphate acyltransferase (C12:0) | Dodecanoly-phosphate (n-C12:0) + Glycerol 3-phosphate => 1-dodecanoyl-sn-glycerol 3-phosphate + H+ + Phosphate | cytosol | - | WP_066409595.1 | -
1-tetradecanoyl-sn-glycerol 3-phosphate O-acyltransferase (n-C12:0) | 1-dodecanoyl-sn-glycerol 3-phosphate + Dodecanoyl-ACP (n-C12:0ACP) => Acyl carrier protein + 1,2-didodecanoyl-sn-glycerol 3-phosphate | cytosol | 2.3.1.51 | - | -
CDP-diacylglycerol synthetase (n-C12:0) | CTP + H+ + 1,2-didodecanoyl-sn-glycerol 3-phosphate => CDP-1,2-didodecanoylglycerol + Diphosphate | cytosol | 2.7.7.41 | WP_066162819.1 | -
Phosphatidylglycerol synthase (n-C12:0) | CDP-1,2-didodecanoylglycerol + Glycerol 3-phosphate => CMP + H+ + Phosphatidylglycerophosphate (didodecanoyl, n-C12:0) | cytosol | 2.7.8.5 | - | -
Phosphatidylglycerol phosphate phosphatase (n-C14:0) | H2O + Phosphatidylglycerophosphate (didodecanoyl, n-C12:0) => Phosphatidylglycerol (didodecanoyl, n-C12:0) + Phosphate | cytosol | 3.1.3.27 | - | -
Acyl-(acyl carrier protein):phosphate acyltransferase (C14:0) | H+ + Myristoyl-ACP (n-C14:0ACP) + Phosphate => Acyl carrier protein + Tetradecanoyl-phosphate (n-C14:0) | cytosol | - | WP_066355769.1 | -
Acyl-phosphate:glycerol-3-phosphate acyltransferase (C14:0) | Glycerol 3-phosphate + Tetradecanoyl-phosphate (n-C14:0) => 1-tetradecanoyl-sn-glycerol 3-phosphate + H+ + Phosphate | cytosol | - | WP_066409595.1 | -
1-tetradecanoyl-sn-glycerol 3-phosphate O-acyltransferase (n-C14:0) | 1-tetradecanoyl-sn-glycerol 3-phosphate + Myristoyl-ACP (n-C14:0ACP) => Acyl carrier protein + 1,2-ditetradecanoyl-sn-glycerol 3-phosphate | cytosol | 2.3.1.51 | - | -
CDP-diacylglycerol synthetase (n-C14:0) | CTP + H+ + 1,2-ditetradecanoyl-sn-glycerol 3-phosphate => CDP-1,2-ditetradecanoylglycerol + Diphosphate | cytosol | 2.7.7.41 | WP_066162819.1 | -
Phosphatidylglycerol synthase (n-C14:0) | CDP-1,2-ditetradecanoylglycerol + Glycerol 3-phosphate => CMP + H+ + Phosphatidylglycerophosphate (ditetradecanoyl, n-C14:0) | cytosol | - | - | -
Phosphatidate phosphatase (n-C14:0) | H2O + 1,2-ditetradecanoyl-sn-glycerol 3-phosphate => 1,2-Diacyl-sn-glycerol (ditetradecanoyl, n-C14:0) + Phosphate | cytosol | - | - | -
Diacylglycerol kinase (n-C14:0) | 1,2-Diacyl-sn-glycerol (ditetradecanoyl, n-C14:0) + ATP => ADP + H+ + 1,2-ditetradecanoyl-sn-glycerol 3-phosphate | cytosol | - | WP_066407596.1 | -
Acyl-(acyl carrier protein):phosphate acyltransferase (C14:1) | H+ + Phosphate + Cis-tetradec-7-enoyl-[acyl-carrier protein] (n-C14:1) => Acyl carrier protein + Tetradecanoyl-phosphate (n-C14:1) | cytosol | - | WP_066355769.1 | -
Acyl-phosphate:glycerol-3-phosphate acyltransferase (C14:1) | Glycerol 3-phosphate + Tetradecanoyl-phosphate (n-C14:1) => 1-tetradec-7-enoyl-sn-glycerol 3-phosphate + H+ + Phosphate | cytosol | - | WP_066409595.1 | -
1-tetradec-7-enoyl-sn-glycerol 3-phosphate O-acyltransferase (n-C14:1) | 1-tetradec-7-enoyl-sn-glycerol 3-phosphate + Cis-tetradec-7-enoyl-[acyl-carrier protein] (n-C14:1) => Acyl carrier protein + 1,2-ditetradec-7-enoyl-sn-glycerol 3-phosphate | cytosol | 2.3.1.51 | - | -
Phosphatidate phosphatase (n-C14:1) | H2O + 1,2-ditetradec-7-enoyl-sn-glycerol 3-phosphate => 1,2-Diacyl-sn-glycerol (ditetradec-7-enoyl, n-C14:1) + Phosphate | cytosol | - | - | -
Diacylglycerol kinase (n-C14:1) | 1,2-Diacyl-sn-glycerol (ditetradec-7-enoyl, n-C14:1) + ATP => ADP + H+ + 1,2-ditetradec-7-enoyl-sn-glycerol 3-phosphate | cytosol | - | WP_066407596.1 | -
Acyl-(acyl carrier protein):phosphate acyltransferase (C16:0) | H+ + Palmitoyl-ACP (n-C16:0ACP) + Phosphate => Acyl carrier protein + Hexadecanoyl-phosphate (n-C16:0) | cytosol | - | WP_066355769.1 | -
Acyl-phosphate:glycerol-3-phosphate acyltransferase (C16:0) | Glycerol 3-phosphate + Hexadecanoyl-phosphate (n-C16:0) => 1-hexadecanoyl-sn-glycerol 3-phosphate + H+ + Phosphate | cytosol | - | WP_066409595.1 | -
1-hexadecanoyl-sn-glycerol 3-phosphate O-acyltransferase (n-C16:0) | 1-hexadecanoyl-sn-glycerol 3-phosphate + Palmitoyl-ACP (n-C16:0ACP) => Acyl carrier protein + 1,2-dihexadecanoyl-sn-glycerol 3-phosphate | cytosol | 2.3.1.51 | - | -
CDP-diacylglycerol synthetase (n-C16:0) | CTP + H+ + 1,2-dihexadecanoyl-sn-glycerol 3-phosphate => CDP-1,2-dihexadecanoylglycerol + Diphosphate | cytosol | 2.7.7.41 | WP_066162819.1 | -
CDPPT160 | CDP-1,2-dihexadecanoylglycerol + Myo-Inositol => CMP + H+ + Phosphatidyl 1D myo inositol | cytosol | - | - | -
Phosphatidylglycerol synthase (n-C16:0) | CDP-1,2-dihexadecanoylglycerol + Glycerol 3-phosphate => CMP + H+ + Phosphatidylglycerophosphate (dihexadecanoyl, n-C16:0) | cytosol | 2.7.8.5 | - | -
Acyl-(acyl carrier protein):phosphate acyltransferase (C16:1) | H+ + Cis-hexadec-9-enoyl-[acyl-carrier protein] (n-C16:1) + Phosphate => Acyl carrier protein + Hexadecanoyl-phosphate (n-C16:1) | cytosol | - | WP_066355769.1 | -
Acyl-phosphate:glycerol-3-phosphate acyltransferase (C16:1) | Glycerol 3-phosphate + Hexadecanoyl-phosphate (n-C16:1) => 1-hexadec-9-enoyl-sn-glycerol 3-phosphate + H+ + Phosphate | cytosol | - | WP_066409595.1 | -
1-hexadec-7-enoyl-sn-glycerol 3-phosphate O-acyltransferase (n-C16:1) | 1-hexadec-9-enoyl-sn-glycerol 3-phosphate + Cis-hexadec-9-enoyl-[acyl-carrier protein] (n-C16:1) => Acyl carrier protein + 1,2-dihexadec-9-enoyl-sn-glycerol 3-phosphate | cytosol | 2.3.1.51 | - | -
CDP-diacylglycerol synthetase (n-C16:1) | CTP + H+ + 1,2-dihexadec-9-enoyl-sn-glycerol 3-phosphate => CDP-1,2-dihexadec-9-enoylglycerol + Diphosphate | cytosol | 2.7.7.41 | WP_066162819.1 | -
Phosphatidylglycerol synthase (n-C16:1) | CDP-1,2-dihexadec-9-enoylglycerol + Glycerol 3-phosphate => CMP + H+ + Phosphatidylglycerophosphate (dihexadec-9-enoyl, n-C16:1) | cytosol | 2.7.8.5 | - | -
Phosphatidate phosphatase (n-C16:1) | H2O + 1,2-dihexadec-9-enoyl-sn-glycerol 3-phosphate => 1,2-Diacyl-sn-glycerol (dihexadec-9-enoyl, n-C16:1) + Phosphate | cytosol | - | - | -
Diacylglycerol kinase (n-C16:1) | 1,2-Diacyl-sn-glycerol (dihexadec-9-enoyl, n-C16:1) + ATP => ADP + H+ + 1,2-dihexadec-9-enoyl-sn-glycerol 3-phosphate | cytosol | - | WP_066407596.1 | -
Acyl-(acyl carrier protein):phosphate acyltransferase (C18:0) | H+ + Octadecanoyl-ACP (n-C18:0ACP) + Phosphate => Acyl carrier protein + Octadecanoyl-phosphate (n-C18:0) | cytosol | - | WP_066355769.1 | -
Acyl-phosphate:glycerol-3-phosphate acyltransferase (C18:0) | Glycerol 3-phosphate + Octadecanoyl-phosphate (n-C18:0) => 1-octadecanoyl-sn-glycerol 3-phosphate + H+ + Phosphate | cytosol | - | WP_066409595.1 | -
1-octadecanoyl-sn-glycerol 3-phosphate O-acyltransferase (n-C18:0) | 1-octadecanoyl-sn-glycerol 3-phosphate + Octadecanoyl-ACP (n-C18:0ACP) => Acyl carrier protein + 1,2-dioctadecanoyl-sn-glycerol 3-phosphate | cytosol | 2.3.1.51 | - | -
CDP-diacylglycerol synthetase (n-C18:0) | CTP + H+ + 1,2-dioctadecanoyl-sn-glycerol 3-phosphate => CDP-1,2-dioctadecanoylglycerol + Diphosphate | cytosol | 2.7.7.41 | WP_066162819.1 | -
Phosphatidylglycerol synthase (n-C18:0) | CDP-1,2-dioctadecanoylglycerol + Glycerol 3-phosphate => CMP + H+ + Phosphatidylglycerophosphate (dioctadecanoyl, n-C18:0) | cytosol | 2.7.8.5 | - | -
Phosphatidylglycerol phosphate phosphatase (n-C18:0) | H2O + Phosphatidylglycerophosphate (dioctadecanoyl, n-C18:0) => Phosphatidylglycerol (dioctadecanoyl, n-C18:0) + Phosphate | cytosol | 3.1.3.27 | - | -
Acyl-(acyl carrier protein):phosphate acyltransferase (C18:1) | H+ + Cis-octadec-11-enoyl-[acyl-carrier protein] (n-C18:1) + Phosphate => Acyl carrier protein + Octadecanoyl-phosphate (n-C18:1) | cytosol | - | WP_066355769.1 | -
Acyl-phosphate:glycerol-3-phosphate acyltransferase (C18:1) | Glycerol 3-phosphate + Octadecanoyl-phosphate (n-C18:1) => 1-octadec-11-enoyl-sn-glycerol 3-phosphate + H+ + Phosphate | cytosol | - | WP_066409595.1 | -
1-octadec-7-enoyl-sn-glycerol 3-phosphate O-acyltransferase (n-C18:1) | 1-octadec-11-enoyl-sn-glycerol 3-phosphate + Cis-octadec-11-enoyl-[acyl-carrier protein] (n-C18:1) => Acyl carrier protein + 1,2-dioctadec-11-enoyl-sn-glycerol 3-phosphate | cytosol | 2.3.1.51 | - | -
CDP-diacylglycerol synthetase (n-C18:1) | CTP + H+ + 1,2-dioctadec-11-enoyl-sn-glycerol 3-phosphate => CDP-1,2-dioctadec-11-enoylglycerol + Diphosphate | cytosol | 2.7.7.41 | WP_066162819.1 | -
Phosphatidylglycerol synthase (n-C18:1) | CDP-1,2-dioctadec-11-enoylglycerol + Glycerol 3-phosphate => CMP + H+ + Phosphatidylglycerophosphate (dioctadec-11-enoyl, n-C18:1) | cytosol | 2.7.8.5 | - | -
Diacylglycerol kinase (n-C12:0) | 1,2-Diacyl-sn-glycerol (didodecanoyl, n-C12:0) + ATP => ADP + H+ + 1,2-didodecanoyl-sn-glycerol 3-phosphate | cytosol | - | WP_066407596.1 | -
Diacylglycerol kinase (n-C16:0) | 1,2-Diacyl-sn-glycerol (dihexadecanoyl, n-C16:0) + ATP => ADP + H+ + 1,2-dihexadecanoyl-sn-glycerol 3-phosphate | cytosol | 2.7.1.107 | WP_066407596.1 | -
Diacylglycerol kinase (n-C18:0) | 1,2-Diacyl-sn-glycerol (dioctadecanoyl, n-C18:0) + ATP => ADP + H+ + 1,2-dioctadecanoyl-sn-glycerol 3-phosphate | cytosol | - | WP_066407596.1 | -
Diacylglycerol kinase (n-C18:1) | 1,2-Diacyl-sn-glycerol (dioctadec-11-enoyl, n-C18:1) + ATP => ADP + H+ + 1,2-dioctadec-11-enoyl-sn-glycerol 3-phosphate | cytosol | - | WP_066407596.1 | -
Lysophospholipase L2 (2-acylglycerophosphotidate, n-C16:0) | 2-hexadecanoyl-sn-glycerol 3-phosphate + H2O => Glycerol 3-phosphate + 2 H+ + Hexadecanoate (n-C16:0) | cytosol | 3.1.1.5 | - | -
Glycerol-3-phosphate acyltransferase (C12:0) | Dodecanoyl-ACP (n-C12:0ACP) + Glycerol 3-phosphate => 1-dodecanoyl-sn-glycerol 3-phosphate + Acyl carrier protein | cytosol | 2.3.1.15 | WP_066355769.1 | -
Glycerol-3-phosphate acyltransferase (C14:0) | Glycerol 3-phosphate + Myristoyl-ACP (n-C14:0ACP) => 1-tetradecanoyl-sn-glycerol 3-phosphate + Acyl carrier protein | cytosol | 2.3.1.15 | WP_066355769.1 | -
Glycerol-3-phosphate acyltransferase (C16:0) | Glycerol 3-phosphate + Palmitoyl-ACP (n-C16:0ACP) => 1-hexadecanoyl-sn-glycerol 3-phosphate + Acyl carrier protein | cytosol | 2.3.1.15 | WP_066355769.1 | -
Glycerol-3-phosphate acyltransferase (C16:1) | Glycerol 3-phosphate + Cis-hexadec-9-enoyl-[acyl-carrier protein] (n-C16:1) => 1-hexadec-9-enoyl-sn-glycerol 3-phosphate + Acyl carrier protein | cytosol | 2.3.1.15 | WP_066355769.1 | -
Glycerol-3-phosphate acyltransferase (C18:0) | Glycerol 3-phosphate + Octadecanoyl-ACP (n-C18:0ACP) => 1-octadecanoyl-sn-glycerol 3-phosphate + Acyl carrier protein | cytosol | 2.3.1.15 | WP_066355769.1 | -
Glycerol-3-phosphate acyltransferase (C18:1) | Glycerol 3-phosphate + Cis-octadec-11-enoyl-[acyl-carrier protein] (n-C18:1) => 1-octadec-11-enoyl-sn-glycerol 3-phosphate + Acyl carrier protein | cytosol | 2.3.1.15 | WP_066355769.1 | -
Glycerol-3-phosphate dehydrogenase (NAD) | Glycerol 3-phosphate + NAD+ <=> Dihydroxyacetone phosphate + H+ + NADH | cytosol | 1.1.1.94 | WP_066409339.1 | -
2-acyl-glycerophospho-ethanolamine acyltransferase (n-C16:0) | 2-Acyl-sn-glycero-3-phosphoethanolamine (n-C16:0) + ATP + Hexadecanoate (n-C16:0) => AMP + Phosphatidylethanolamine (dihexadecanoyl, n-C16:0) + Diphosphate | cytosol | 2.3.1.40 | - | -
2-acyl-glycerophospho-glycerol acyltransferase (n-C16:0) | 2-Acyl-sn-glycero-3-phosphoglycerol (n-C16:0) + ATP + Hexadecanoate (n-C16:0) => AMP + Phosphatidylglycerol (dihexadecanoyl, n-C16:0) + Diphosphate | cytosol | - | - | -
Lysophospholipase L2 (2-acylglycerophosphotidate, n-C18:1) | 2-octadec-11-enoyl-sn-glycerol 3-phosphate + H2O => Glycerol 3-phosphate + 2 H+ + Octadecenoate (n-C18:1) | cytosol | - | - | -
2-acyl-glycerophospho-ethanolamine acyltransferase (n-C18:1) | 2-Acyl-sn-glycero-3-phosphoethanolamine (n-C18:1) + ATP + Octadecenoate (n-C18:1) => AMP + Phosphatidylethanolamine (dioctadec-11-enoyl, n-C18:1) + Diphosphate | cytosol | - | - | -
2-acyl-glycerophospho-glycerol acyltransferase (n-C18:1) | 2-Acyl-sn-glycero-3-phosphoglycerol (n-C18:1) + ATP + Octadecenoate (n-C18:1) => AMP + Phosphatidylglycerol (dioctadec-11-enoyl, n-C18:1) + Diphosphate | cytosol | - | - | -
Phosphatidate phosphatase (periplasmic, n-C18:1) | H2O + 1,2-dioctadec-11-enoyl-sn-glycerol 3-phosphate => 1,2-Diacyl-sn-glycerol (dioctadec-11-enoyl, n-C18:1) + Phosphate | periplasm | - | - | -
Phosphatidylglycerol phosphate phosphatase (periplasm, n-C14:0) | H2O + Phosphatidylglycerophosphate (didodecanoyl, n-C12:0) => Phosphatidylglycerol (didodecanoyl, n-C12:0) + Phosphate | periplasm | 3.1.3.27 | - | -
Cardiolipin synthase (periplasmic, n-C12:0) | 2 Phosphatidylglycerol (didodecanoyl, n-C12:0) <=> Cardiolipin (tetradodecanoyl, n-C12:0) + Glycerol | periplasm | - | - | -
Cardiolipin hydrolase (periplasm, n-C12:0) | Cardiolipin (tetradodecanoyl, n-C12:0) + H2O => H+ + 1,2-didodecanoyl-sn-glycerol 3-phosphate + Phosphatidylglycerol (didodecanoyl, n-C12:0) | periplasm | - | - | -
Phosphatidate phosphatase (periplasmic, n-C12:0) | H2O + 1,2-didodecanoyl-sn-glycerol 3-phosphate => 1,2-Diacyl-sn-glycerol (didodecanoyl, n-C12:0) + Phosphate | periplasm | - | - | -
Phospholipase A2 (phosphatidate, n-C12:0) (periplasm) | H2O + 1,2-didodecanoyl-sn-glycerol 3-phosphate => 1-dodecanoyl-sn-glycerol 3-phosphate + Dodecanoate (n-C12:0) + H+ | periplasm | 3.1.1.4 | WP_066161466.1 | -
Lysophospholipase L1 (2-acylglycerophosphotidate, n-C12:0) (periplasm) | 1-dodecanoyl-sn-glycerol 3-phosphate + H2O => Dodecanoate (n-C12:0) + Glycerol 3-phosphate + H+ | periplasm | 3.1.1.5 | - | -
Phospholipase A2 (phosphatidylglycerol, n-C12:0) (periplasm) | H2O + Phosphatidylglycerol (didodecanoyl, n-C12:0) => 1-Acyl-sn-glycero-3-phosphoglycerol (n-C12:0) + Dodecanoate (n-C12:0) + H+ | periplasm | - | WP_066161466.1 | -
Lysophospholipase L1 (2-acylglycerophosphoglycerol, n-C12:0) (periplasm) | 1-Acyl-sn-glycero-3-phosphoglycerol (n-C12:0) + H2O => Dodecanoate (n-C12:0) + Glycerophosphoglycerol + H+ | periplasm | - | - | -
Cardiolipin synthase (periplasmic, n-C18:0) | 2 Phosphatidylglycerol (dioctadecanoyl, n-C18:0) <=> Cardiolipin (tetraoctadecanoyl, n-C18:0) + Glycerol | periplasm | - | - | -
Cardiolipin hydrolase (periplasm, n-C18:0) | Cardiolipin (tetraoctadecanoyl, n-C18:0) + H2O => H+ + 1,2-dioctadecanoyl-sn-glycerol 3-phosphate + Phosphatidylglycerol (dioctadecanoyl, n-C18:0) | periplasm | - | - | -
Phosphatidate phosphatase (periplasmic, n-C18:0) | H2O + 1,2-dioctadecanoyl-sn-glycerol 3-phosphate => 1,2-Diacyl-sn-glycerol (dioctadecanoyl, n-C18:0) + Phosphate | periplasm | - | - | -
Phospholipase A2 (phosphatidate, n-C18:0) (periplasm) | H2O + 1,2-dioctadecanoyl-sn-glycerol 3-phosphate => 1-octadecanoyl-sn-glycerol 3-phosphate + H+ + Octadecanoate (n-C18:0) | periplasm | 3.1.1.4 | WP_066161466.1 | -
Lysophospholipase L1 (2-acylglycerophosphotidate, n-C18:0) (periplasm) | 1-octadecanoyl-sn-glycerol 3-phosphate + H2O => Glycerol 3-phosphate + H+ + Octadecanoate (n-C18:0) | periplasm | 3.1.1.5 | - | -
Phospholipase A2 (phosphatidylglycerol, n-C18:0) (periplasm) | H2O + Phosphatidylglycerol (dioctadecanoyl, n-C18:0) => 1-Acyl-sn-glycero-3-phosphoglycerol (n-C18:0) + H+ + Octadecanoate (n-C18:0) | periplasm | - | WP_066161466.1 | -
Lysophospholipase L1 (2-acylglycerophosphoglycerol, n-C18:0) (periplasm) | 1-Acyl-sn-glycero-3-phosphoglycerol (n-C18:0) + H2O => Glycerophosphoglycerol + H+ + Octadecanoate (n-C18:0) | periplasm | - | - | -
Phosphatidylglycerol phosphate phosphatase (periplasm, n-C14:0) | H2O + Phosphatidylglycerophosphate (ditetradecanoyl, n-C14:0) => Phosphatidylglycerol (ditetradecanoyl, n-C14:0) + Phosphate | periplasm | - | - | -
Phospholipase A1 (phosphatidylglycerol, n-C14:0) (periplasm) | H2O + Phosphatidylglycerol (ditetradecanoyl, n-C14:0) => 2-Acyl-sn-glycero-3-phosphoglycerol (n-C14:0) + H+ + Tetradecanoate (n-C14:0) | periplasm | - | WP_066161466.1 | -
Phospholipase A2 (phosphatidylglycerol, n-C14:0) (periplasm) | H2O + Phosphatidylglycerol (ditetradecanoyl, n-C14:0) => 1-Acyl-sn-glycero-3-phosphoglycerol (n-C14:0) + H+ + Tetradecanoate (n-C14:0) | periplasm | - | WP_066161466.1 | -
Lysophospholipase L1 (2-acylglycerophosphoglycerol, n-C14:0) (periplasm) | 1-Acyl-sn-glycero-3-phosphoglycerol (n-C14:0) + H2O => Glycerophosphoglycerol + H+ + Tetradecanoate (n-C14:0) | periplasm | - | - | -
Phosphatidylglycerol phosphate phosphatase (periplasm, n-C16:0) | H2O + Phosphatidylglycerophosphate (dihexadecanoyl, n-C16:0) => Phosphatidylglycerol (dihexadecanoyl, n-C16:0) + Phosphate | periplasm | 3.1.3.27 | - | -
Phospholipase A1 (phosphatidylglycerol, n-C16:0) (periplasm) | H2O + Phosphatidylglycerol (dihexadecanoyl, n-C16:0) => 2-Acyl-sn-glycero-3-phosphoglycerol (n-C16:0) + H+ + Hexadecanoate (n-C16:0) | periplasm | - | WP_066161466.1 | -
Phospholipase A2 (phosphatidylglycerol, n-C16:0) (periplasm) | H2O + Phosphatidylglycerol (dihexadecanoyl, n-C16:0) => 1-Acyl-sn-glycero-3-phosphoglycerol (n-C16:0) + H+ + Hexadecanoate (n-C16:0) | periplasm | - | WP_066161466.1 | -
Lysophospholipase L1 (2-acylglycerophosphoglycerol, n-C16:0) (periplasm) | 1-Acyl-sn-glycero-3-phosphoglycerol (n-C16:0) + H2O => Glycerophosphoglycerol + H+ + Hexadecanoate (n-C16:0) | periplasm | - | - | -
Phosphatidylglycerol phosphate phosphatase (periplasm, n-C16:1) | H2O + Phosphatidylglycerophosphate (dihexadec-9-enoyl, n-C16:1) => Phosphatidylglycerol (dihexadec-9-enoyl, n-C16:1) + Phosphate | periplasm | 3.1.3.27 | - | -
Phospholipase A1 (phosphatidylglycerol, n-C16:1) (periplasm) | H2O + Phosphatidylglycerol (dihexadec-9-enoyl, n-C16:1) => 2-Acyl-sn-glycero-3-phosphoglycerol (n-C16:1) + H+ + Hexadecenoate (n-C16:1) | periplasm | - | WP_066161466.1 | -
Phospholipase A2 (phosphatidylglycerol, n-C16:1) (periplasm) | H2O + Phosphatidylglycerol (dihexadec-9-enoyl, n-C16:1) => 1-Acyl-sn-glycero-3-phosphoglycerol (n-C16:1) + H+ + Hexadecenoate (n-C16:1) | periplasm | - | WP_066161466.1 | -
Lysophospholipase L1 (2-acylglycerophosphoglycerol, n-C16:1) (periplasm) | 1-Acyl-sn-glycero-3-phosphoglycerol (n-C16:1) + H2O => Glycerophosphoglycerol + H+ + Hexadecenoate (n-C16:1) | periplasm | - | - | -
Phosphatidylglycerol phosphate phosphatase (periplasm, n-C18:0) | H2O + Phosphatidylglycerophosphate (dioctadecanoyl, n-C18:0) => Phosphatidylglycerol (dioctadecanoyl, n-C18:0) + Phosphate | periplasm | 3.1.3.27 | - | -
Phosphatidylglycerol phosphate phosphatase (periplasm, n-C18:1) | H2O + Phosphatidylglycerophosphate (dioctadec-11-enoyl, n-C18:1) => Phosphatidylglycerol (dioctadec-11-enoyl, n-C18:1) + Phosphate | periplasm | 3.1.3.27 | - | -
Phospholipase A1 (phosphatidylglycerol, n-C18:1) (periplasm) | H2O + Phosphatidylglycerol (dioctadec-11-enoyl, n-C18:1) => 2-Acyl-sn-glycero-3-phosphoglycerol (n-C18:1) + H+ + Octadecenoate (n-C18:1) | periplasm | - | WP_066161466.1 | -
Phospholipase A2 (phosphatidylglycerol, n-C18:1) (periplasm) | H2O + Phosphatidylglycerol (dioctadec-11-enoyl, n-C18:1) => 1-Acyl-sn-glycero-3-phosphoglycerol (n-C18:1) + H+ + Octadecenoate (n-C18:1) | periplasm | - | WP_066161466.1 | -
Lysophospholipase L1 (2-acylglycerophosphoglycerol, n-C18:1) (periplasm) | 1-Acyl-sn-glycero-3-phosphoglycerol (n-C18:1) + H2O => Glycerophosphoglycerol + H+ + Octadecenoate (n-C18:1) | periplasm | - | - | -
Phospholipase A1 (phosphatidate, n-C16:0) (periplasm) | H2O + 1,2-dihexadecanoyl-sn-glycerol 3-phosphate => 2-hexadecanoyl-sn-glycerol 3-phosphate + Hexadecanoate (n-C16:0) | periplasm | 3.1.1.32 | WP_066161466.1 | -
Phospholipase A1 (phosphatidate, n-C18:1) (periplasm) | H2O + 1,2-dioctadec-11-enoyl-sn-glycerol 3-phosphate => 2-octadec-11-enoyl-sn-glycerol 3-phosphate + Octadecenoate (n-C18:1) | periplasm | - | WP_066161466.1 | -
Phospholipase A1 (phosphatidylethanolamine, n-C12:0) (periplasm) | H2O + Phosphatidylethanolamine (didodecanoyl, n-C12:0) => 2-Acyl-sn-glycero-3-phosphoethanolamine (n-C12:0) + Dodecanoate (n-C12:0) + H+ | periplasm | - | WP_066161466.1 | -
Phospholipase A1 (phosphatidylethanolamine, n-C14:0) (periplasm) | H2O + Phosphatidylethanolamine (ditetradecanoyl, n-C14:0) => 2-Acyl-sn-glycero-3-phosphoethanolamine (n-C14:0) + H+ + Tetradecanoate (n-C14:0) | periplasm | - | WP_066161466.1 | -
Phospholipase A1 (phosphatidylethanolamine, n-C14:1) (periplasm) | H2O + Phosphatidylethanolamine (ditetradec-7-enoyl, n-C14:1) => 2-Acyl-sn-glycero-3-phosphoethanolamine (n-C14:1) + H+ + Tetradecenoate (n-C14:1) | periplasm | - | WP_066161466.1 | -
Phospholipase A1 (phosphatidylethanolamine, n-C16:0) (periplasm) | H2O + Phosphatidylethanolamine (dihexadecanoyl, n-C16:0) => 2-Acyl-sn-glycero-3-phosphoethanolamine (n-C16:0) + H+ + Hexadecanoate (n-C16:0) | periplasm | 3.1.1.32 | WP_066161466.1 | -
Phospholipase A1 (phosphatidylethanolamine, n-C16:1) (periplasm) | H2O + Phosphatidylethanolamine (dihexadec-9enoyl, n-C16:1) => 2-Acyl-sn-glycero-3-phosphoethanolamine (n-C16:1) + H+ + Hexadecenoate (n-C16:1) | periplasm | - | WP_066161466.1 | -
Phospholipase A1 (phosphatidylethanolamine, n-C18:0) (periplasm) | H2O + Phosphatidylethanolamine (dioctadecanoyl, n-C18:0) => 2-Acyl-sn-glycero-3-phosphoethanolamine (n-C18:0) + H+ + Octadecanoate (n-C18:0) | periplasm | 3.1.1.32 | WP_066161466.1 | -
Phospholipase A1 (phosphatidylethanolamine, n-C18:1) (periplasm) | H2O + Phosphatidylethanolamine (dioctadec-11-enoyl, n-C18:1) => 2-Acyl-sn-glycero-3-phosphoethanolamine (n-C18:1) + H+ + Octadecenoate (n-C18:1) | periplasm | - | WP_066161466.1 | -
Phospholipase A1 (phosphatidylglycerol, n-C14:1) (periplasm) | H2O + Phosphatidylglycerol (ditetradec-7-enoyl, n-C14:1) => 2-Acyl-sn-glycero-3-phosphoglycerol (n-C14:1) + H+ + Tetradecenoate (n-C14:1) | periplasm | - | WP_066161466.1 | -
Phospholipase A2 (phosphatidate, n-C14:0) (periplasm) | H2O + 1,2-ditetradecanoyl-sn-glycerol 3-phosphate => 1-tetradecanoyl-sn-glycerol 3-phosphate + H+ + Tetradecanoate (n-C14:0) | periplasm | 3.1.1.4 | WP_066161466.1 | -
Lysophospholipase L1 (2-acylglycerophosphotidate, n-C14:0) (periplasm) | 1-tetradecanoyl-sn-glycerol 3-phosphate + H2O => Glycerol 3-phosphate + H+ + Tetradecanoate (n-C14:0) | periplasm | 3.1.1.5 | - | -
Phospholipase A2 (phosphatidate, n-C14:1) (periplasm) | H2O + 1,2-ditetradec-7-enoyl-sn-glycerol 3-phosphate => 1-tetradec-7-enoyl-sn-glycerol 3-phosphate + H+ + Tetradecenoate (n-C14:1) | periplasm | 3.1.1.4 | WP_066161466.1 | -
Lysophospholipase L1 (2-acylglycerophosphotidate, n-C14:1) (periplasm) | 1-tetradec-7-enoyl-sn-glycerol 3-phosphate + H2O => Glycerol 3-phosphate + H+ + Tetradecenoate (n-C14:1) | periplasm | 3.1.1.5 | - | -
Phospholipase A2 (phosphatidate, n-C16:1) (periplasm) | H2O + 1,2-dihexadec-9-enoyl-sn-glycerol 3-phosphate => 1-hexadec-9-enoyl-sn-glycerol 3-phosphate + H+ + Hexadecenoate (n-C16:1) | periplasm | - | WP_066161466.1 | -
Lysophospholipase L1 (2-acylglycerophosphotidate, n-C16:1) (periplasm) | 1-hexadec-9-enoyl-sn-glycerol 3-phosphate + H2O => Glycerol 3-phosphate + H+ + Hexadecenoate (n-C16:1) | periplasm | - | - | -
Sulfite reductase | 5 H+ + 3 NADH + Sulfite => 3 H2O + Hydrogen sulfide + 3 NAD+ | cytosol | - | - | -